S-adenosyl-L-methionine biosynthesis in Algoriphagus halophilus

Class: Amino-acid biosynthesis. Proteins placed by automatic annotation (unreviewed entries).

Sub-pathway: S-adenosyl-L-methionine from L-methionine
Step 1 of 1: methionine adenosyltransferase (EC 2.5.1.6). Genes: metK (SAMN05444394_2676, A0A1N6FS11)
  L-methionine + ATP + H2O = S-adenosyl-L-methionine + phosphate + diphosphate [RHEA:21080]
